Organism: Homo sapiens
Evidence: text mining, prediction, high-throughput screens or automatic expansion of pathway diagrams; not curated as such by hand

Text-mined or predicted regulation:
1. Transcription factors without a cited paper, each regulates transcription of [this gene product]: E2F1, E2F4, EGR1, FOXA1, GATA3 [PAZAR, DoRothEA confidence D]

Target: MRI1
Identifier: Q9BV20
Protein name: Methylthioribose-1-phosphate isomerase